IMP biosynthesis via salvage pathway in Porcisia hertigi

Class: Purine metabolism. Proteins placed by automatic annotation (unreviewed entries).

Sub-pathway: IMP from hypoxanthine
Step 1 of 1: hypoxanthine phosphoribosyltransferase (EC 2.4.2.8). Genes: JKF63_05065 (A0A836LBG3)
  IMP + diphosphate = hypoxanthine + 5-phospho-alpha-D-ribose 1-diphosphate [RHEA:17973]

Not placed at a step:
Other members. Genes: JKF63_01476 (A0A836I9E1)
